UMP biosynthesis via salvage pathway in Actinophytocola xinjiangensis

Class: Pyrimidine metabolism. Proteins placed by automatic annotation (unreviewed entries).

Sub-pathway: UMP from uracil
Step 1 of 1: uracil phosphoribosyltransferase (EC 2.4.2.9). Genes: upp (BLA60_40025, A0A7Z0WDR0)
  UMP + diphosphate = 5-phospho-alpha-D-ribose 1-diphosphate + uracil [RHEA:13017]
